Molybdopterin biosynthesis in Pseudoponticoccus marisrubri

Class: Cofactor biosynthesis. Proteins placed by automatic annotation (unreviewed entries).

Member: molybdopterin synthase (EC 2.8.1.12). Genes: AVJ23_08125 (A0A0W7WL56)
  2 [molybdopterin-synthase sulfur-carrier protein]-C-terminal-Gly-aminoethanethioate + cyclic pyranopterin phosphate + H2O = molybdopterin + 2 [molybdopterin-synthase sulfur-carrier protein]-C-terminal Gly-Gly + 2 H(+) [RHEA:26333]
Member: molybdopterin molybdotransferase (EC 2.10.1.1). Genes: AVJ23_10840 (A0A0W7WKA8), AVJ23_01195 (A0A0W7WPE4)
  adenylyl-molybdopterin + molybdate = Mo-molybdopterin + AMP + H(+) [RHEA:35047]
Member: GTP 3',8-cyclase (EC 4.1.99.22). Genes: moaA (AVJ23_19535, A0A0W7WF70)
  GTP + AH2 + S-adenosyl-L-methionine = (8S)-3',8-cyclo-7,8-dihydroguanosine 5'-triphosphate + 5'-deoxyadenosine + L-methionine + A + H(+) [RHEA:49576]
Member: cyclic pyranopterin monophosphate synthase (EC 4.6.1.17). Genes: moaC (AVJ23_01190, A0A0W7WPD9)
  (8S)-3',8-cyclo-7,8-dihydroguanosine 5'-triphosphate = cyclic pyranopterin phosphate + diphosphate [RHEA:49580]
Other members. Genes: AVJ23_16455 (A0A0W7WGY9), AVJ23_06295 (A0A0W7WL90)
